Protein biosynthesis > organelle machinery > mitochondrial ribosome > large ribosomal subunit proteome > component mtRPL11
Calamus simplicifolius, MapMan bin assignment (PLAZA 5.0)

Identifier: 17.7.1.1.11
Parent bin: Protein biosynthesis > organelle machinery > mitochondrial ribosome > large ribosomal subunit proteome

Genes assigned to this bin (3):
- CALSI_Maker00023451
- CALSI_Maker00001911
- CALSI_Maker00023464
